D-gluconate degradation in Tilletia indica

Class: Carbohydrate acid metabolism. Proteins placed by automatic annotation (unreviewed entries).

Member: gluconokinase (EC 2.7.1.12). Genes: A4X13_0g5424 (A0A177TRH1)
  D-gluconate + ATP = 6-phospho-D-gluconate + ADP + H(+) [RHEA:19433]
